Malonyl-CoA biosynthesis in Aestuariirhabdus litorea

Class: Lipid metabolism. Proteins placed by automatic annotation (unreviewed entries).

Sub-pathway: malonyl-CoA from acetyl-CoA
Step 1 of 1: biotin carboxylase (EC 6.3.4.14). Genes: accC (D0544_00460, A0A3P3VLJ8)
  N(6)-biotinyl-L-lysyl-[protein] + hydrogencarbonate + ATP = N(6)-carboxybiotinyl-L-lysyl-[protein] + ADP + phosphate + H(+) [RHEA:13501]
Step 1 of 1: acetyl-CoA carboxytransferase (EC 2.1.3.15). Genes: accD (D0544_07515, A0A3P3VQ59), accA (D0544_08515, A0A3P3VRL9)
  N(6)-carboxybiotinyl-L-lysyl-[protein] + acetyl-CoA = N(6)-biotinyl-L-lysyl-[protein] + malonyl-CoA [RHEA:54728]
